Organism: Actinomadura hallensis. Proteins placed by automatic annotation (unreviewed entries).

Sub-pathway: XMP from IMP
Step 1 of 1: IMP dehydrogenase (EC 1.1.1.205). Genes: guaB (FHX41_5352, A0A543ILW9)
  IMP + NAD(+) + H2O = XMP + NADH + H(+) [RHEA:11708]

Pathway: XMP biosynthesis via de novo pathway (purine metabolism) in Actinomadura hallensis.
